Organism: Teratosphaeria nubilosa. Proteins placed by automatic annotation (unreviewed entries).

Sub-pathway: L-serine from 3-phospho-D-glycerate
Step 1 of 3: phosphoglycerate dehydrogenase (EC 1.1.1.95). Genes: EJ03DRAFT_16195 (A0A6G1KVT4)
  (2R)-3-phosphoglycerate + NAD(+) = 3-phosphooxypyruvate + NADH + H(+) [RHEA:12641]
Step 1 of 3: phosphoglycerate dehydrogenase (EC 1.1.1.95); 2-oxoglutarate reductase (EC 1.1.1.399). Genes: EJ03DRAFT_330543 (A0A6G1L0L5)
  (2R)-3-phosphoglycerate + NAD(+) = 3-phosphooxypyruvate + NADH + H(+) [RHEA:12641]
  (R)-2-hydroxyglutarate + NAD(+) = 2-oxoglutarate + NADH + H(+) [RHEA:49612]
Step 2 of 3: phosphoserine transaminase (EC 2.6.1.52). Genes: EJ03DRAFT_326078 (A0A6G1LEZ0)
  O-phospho-L-serine + 2-oxoglutarate = 3-phosphooxypyruvate + L-glutamate [RHEA:14329]
  4-(phosphooxy)-L-threonine + 2-oxoglutarate = (R)-3-hydroxy-2-oxo-4-phosphooxybutanoate + L-glutamate [RHEA:16573]

Not placed at a step:
Other members. Genes: EJ03DRAFT_323216 (A0A6G1LLV5)

Pathway: L-serine biosynthesis (amino-acid biosynthesis) in Teratosphaeria nubilosa.
